Organism: Glycine max
Source: MapMan bin assignment (PLAZA 5.0)

Genes assigned to this bin (4):
- EXPB4 (expansin-B3-like)
- EXPB7 (expansin-B3-like)
- EXPB8 (expansin-B3-like)
- EXPB9 (expansin-B3-like)

MapMan bin: Cell wall organisation > cell wall proteins > expansin activities > beta-class expansin
Identifier: 21.4.2.3
Parent bin: Cell wall organisation > cell wall proteins > expansin activities
